Tyrosine metabolism in Neisseria polysaccharea
Subsystem of 489.7 (emmamglass/ProbioticsAndWomensHealth), a genome-scale metabolic model of Neisseria polysaccharea. It holds 13 reactions and 7 genes.
The model file names no subsystems; reactions are grouped by the subsystem or pathway that their identifiers have in BiGG, VMH, KEGG or MetaCyc, so a group may be only a fragment of its pathway.
The model names genes by KEGG entries, such as bgz:XH91_30775. These are probably homologs, not this organism's own genes.

reaction | equation | compartment | EC | gene rule | PMID
Adrenaline Oxidase | L-Adrenaline + H2O + O2 → 3,4-Dihydroxymandelaldehyde + H2O2 + Methanamine | cytosol | 1.4.3.4 | bgz:XH91_30775 | -
3,4-Dihydroxyphenylglycolaldehyde Reductase | NADH + H+ + 3,4-Dihydroxymandelaldehyde ⇌ 3,4-Dihydroxyphenylethyleneglycol + NAD | cytosol | 1.1.1.1 | nmn:NMCC_1217 or nla:NLA_16930 or std:SPPN_10495 | -
Normetanephrine Oxidase | L-Normetanephrine + H2O + O2 → 3-Methoxy-4-hydroxyphenylglycolaldehyde + NH3 + H2O2 | cytosol | 1.4.3.4 | bgz:XH91_30775 | -
4-(2-Aminoethyl)-1,2-benzenediol:oxygen | Dopamine + H2O + O2 → Protocatechuatealdehyde + NH3 + H2O2 | cytosol | 1.4.3.21, 1.4.3.4, 1.4.3.6 | bgz:XH91_30775 | -
Tyramine:oxygen oxidoreductase(deaminating)(flavin-containing) | Tyramine + H2O + O2 → 4-Hydroxyphenylacetaldehyde + NH3 + H2O2 | cytosol | 1.4.3.21, 1.4.3.4, 1.4.3.6 | bgz:XH91_30775 | -
Metanephrine Oxidase | L-Metanephrine + H2O + O2 → H2O2 + Methanamine + 3-Methoxy-4-hydroxyphenylglycolaldehyde | cytosol | 1.4.3.4 | bgz:XH91_30775 | -
3-Methoxytyramine:Oxygen Oxidoreductase (Deaminating) (Copper-Containing) | 3-Methoxytyramine + H2O + O2 → 3-Methoxy-4-hydroxyphenylacetaldehyde + NH3 + H2O2 | cytosol | 1.4.3.4 | bgz:XH91_30775 | -
Noradrenaline Oxidase | Arterenol + H2O + O2 → NH3 + H2O2 + 3,4-Dihydroxymandelaldehyde | cytosol | 1.4.3.4 | bgz:XH91_30775 | -
rxn02883 | 2-Oxohept-3-enedioate + H2O ⇌ 2,4-Dihydroxyhept-2-enedioate | cytosol | 4.2.1.- | bpt:Bpet2634 | -
2,4-dihydroxyhept-2-enedioate hydro-lyase | 2-Hydroxyhepta-2,4-dienedioate + H2O ⇌ 2,4-Dihydroxyhept-2-enedioate | cytosol | 4.2.1.- | bpt:Bpet2634 | -
3-Fumarylpyruvate Fumarylhydrolase | 3-Fumarylpyruvate + H2O → Pyruvate + H+ + Fumarate | cytosol | 3.7.1.-, 3.7.1.20, 3.7.1.5 | amah:DLM_2472 | -
3-Hydroxyphenylacetate,NADH:oxygen oxidoreductase (3-hydroxylating) | 3-Hydroxyphenylacetate + NADH + O2 + H+ → Homoprotocatechuate + H2O + NAD | cytosol | 1.14.13.3, 1.14.14.9 | nme:NMB1842 | -
4-hydroxyphenylacetate,NADH:oxygen oxidoreductase (3-hydroxylating) | 4-Hydroxyphenylacetate + NADH + O2 + H+ → Homoprotocatechuate + H2O + NAD | cytosol | 1.14.13.3, 1.14.14.9 | nme:NMB1842 | -

Genes: bgz:XH91_30775, bpt:Bpet2634, nmn:NMCC_1217, nla:NLA_16930, std:SPPN_10495, amah:DLM_2472, nme:NMB1842